# Lipid metabolism > lipid degradation > fatty acid degradation > glyoxylate cycle > citrate synthase

Organism: Lonicera japonica
Source: MapMan bin assignment (PLAZA 5.0)

Genes assigned to this bin (1):
- Lj1A586T32

Identifier: 5.7.3.6.1
Parent bin: Lipid metabolism > lipid degradation > fatty acid degradation > glyoxylate cycle
